Organism: Pantoea conspicua. Proteins placed by automatic annotation (unreviewed entries).

Member: galactokinase (EC 2.7.1.6). Genes: galK (HA41_02425, A0A1X1C1V2)
  alpha-D-galactose + ATP = alpha-D-galactose 1-phosphate + ADP + H(+) [RHEA:13553]
Member: UDP-glucose--hexose-1-phosphate uridylyltransferase (EC 2.7.7.12). Genes: HA41_02420 (A0A1X1C1Y1)
  alpha-D-galactose 1-phosphate + UDP-alpha-D-glucose = alpha-D-glucose 1-phosphate + UDP-alpha-D-galactose [RHEA:13989]
Member: UDP-glucose 4-epimerase (EC 5.1.3.2). Genes: HA41_07930 (A0A1X1BXQ5)
  UDP-alpha-D-glucose = UDP-alpha-D-galactose [RHEA:22168]

Pathway: galactose metabolism (carbohydrate metabolism) in Pantoea conspicua.
